Trehalose biosynthesis in Thioalkalivibrio halophilus

Class: Glycan biosynthesis. Proteins placed by automatic annotation (unreviewed entries).

Other members. Genes: B1A74_03890 (A0A1V3A0E2)
